Base excision repair - Lactobacillus sp. wkB8
KEGG pathway law03410
Organism: Lactobacillus sp. wkB8 (Prokaryotes > Bacteria > Bacilli > Lactobacillus)
Genes are placed on KEGG's reference pathway by orthology. The organism may not use every step.
Only part of this genome's gene assignments is listed here.
Class: Genetic Information Processing > Replication and repair

Base excision repair (BER) is the predominant DNA damage repair pathway for the processing of small base lesions, derived from oxidation and alkylation damages. BER is normally defined as DNA repair initiated by lesion-specific DNA glycosylases and completed by either of the two sub-pathways: short-patch BER where only one nucleotide is replaced and long-patch BER where 2-13 nucleotides are replaced. Each sub-pathway of BER relies on the formation of protein complexes that assemble at the site of the DNA lesion and facilitate repair in a coordinated fashion. This process of complex formation appears to provide an increase in specificity and efficiency to the BER pathway, thereby facilitating the maintenance of genome integrity by preventing the accumulation of highly toxic repair intermediates.

Genes:
- LACWKB8_0095: Exodeoxyribonuclease III [K01142; EC 3.1.11.2]
- LACWKB8_1623: DNA-3-methyladenine glycosylase [K01246; EC 3.2.2.20]
- LACWKB8_0563: DNA ligase [K01972; EC 6.5.1.2]
- LACWKB8_1220: DNA polymerase I [K02335; EC 2.7.7.7]
- LACWKB8_0700: Uracil-DNA glycosylase, family 1 [K03648; EC 3.2.2.27]
- LACWKB8_0165: DNA-3-methyladenine glycosylase II [K03652; EC 3.2.2.21]
- LACWKB8_1065: Single-stranded-DNA-specific exonuclease RecJ [K07462; EC 3.1.-.-]
- LACWKB8_1219: Formamidopyrimidine-DNA glycosylase [K10563; EC 3.2.2.23, 4.2.99.18]
- LACWKB8_0949: Endonuclease III [K10773; EC 3.2.2.-, 4.2.99.18]
